Phosphatidylethanolamine biosynthesis in Biostraticola tofi

Class: Phospholipid metabolism. Proteins placed by automatic annotation (unreviewed entries).

Sub-pathway: phosphatidylethanolamine from CDP-diacylglycerol
Step 2 of 2: phosphatidylserine decarboxylase (EC 4.1.1.65). Genes: psd (EDC52_102314, A0A4R3Z078)
  a 1,2-diacyl-sn-glycero-3-phospho-L-serine + H(+) = a 1,2-diacyl-sn-glycero-3-phosphoethanolamine + CO2 [RHEA:20828]
